long-chain fatty acid activation

Organism: Lactuca sativa
Source: LettuceCyc enzyme list, placed on PMN pathways by enzyme name (computationally predicted pathway/genome database)

Identifier: PWY-5143
Synonyms: long-chain acyl-CoA synthetase pathway
Pathway class: Metabolite Activation; Fatty Acid and Lipid Biosynthesis
Evidence in the reference record: experimental

Summary (from the reference record of this pathway):
Acyl-CoA synthetases (ACS) are important in intracellular movements of fatty acids. Intracellular membranes are generally barriers of acyl-CoAs, thus fatty acid transport involves the generation of free fatty acids and subsequent activation to acyl-CoAs after crossing the membrane. Acyl-CoAs are substrates for the biosynthesis of seed storage lipids, membrane lipids, wax, cutin and suberin. In plant cells, ACS activity has been detected in plastids, oil bodies, peroxisomes, mitochondria, and the ER. The Arabidopsis genome has nine functional genes encoding acyl-CoA synthetase[PMID 12177484]. Genetic and biochemical evidence have sorted physiological roles for some of them. The plastidial LACS9 contributes to the activation of de novo synthesized fatty acids during their exporting from the chloroplast[PMID 12177483]. LACS6 and LACS7 are peroxisome-localized and are involved in fatty acids beta-oxidation (fatty acid β-oxidation II (peroxisome)) in the peroxisome[PMID 12366803]. LACS2 is required for cutin biosynthesis (cutin biosynthesis). LACS2 was shown to activate the cutin monomer 16-hydroxypalmitate[PMID 14973169]. The resulted 16-hydroxypalmitoyl-CoA is a substrate for the second hydroxylation to yield another cutin monomer 10,16-dihydroxypalmitate.

Reactions in order:
1. a long-chain fatty acid + coenzyme A + ATP => a long-chain fatty acyl-CoA + diphosphate + AMP (EC 6.2.1.3; RXN-7904)
   enzyme: Very long-chain acyl-CoA synthetase, encoded by LSAT_1_V5_GN_4_149801, LSAT_1_V5_GN_4_121041, LSAT_1_V5_GN_5_131721, LSAT_1_V5_GN_5_175841, LSAT_1_V5_GN_5_185401, LSAT_1_V5_GN_4_135000, LSAT_1_V5_GN_5_119140, LSAT_1_V5_GN_5_149121, LSAT_1_V5_GN_5_149101, LSAT_1_V5_GN_0_27180, LSAT_1_V5_GN_6_84040, LSAT_1_V5_GN_6_12401, LSAT_1_V5_GN_9_2000, LSAT_1_V5_GN_7_97340, LSAT_1_V5_GN_7_98620, LSAT_1_V5_GN_1_4541, LSAT_1_V5_GN_3_139941, LSAT_1_V5_GN_3_4961, LSAT_1_V5_GN_3_38460, LSAT_1_V5_GN_9_81620, LSAT_1_V5_GN_9_123461, LSAT_1_V5_GN_9_35481, LSAT_1_V5_GN_9_55680, LSAT_1_V5_GN_8_148221, LSAT_1_V5_GN_9_96380, LSAT_1_V5_GN_8_35100, LSAT_1_V5_GN_4_13121

Genes (27): LSAT_1_V5_GN_4_149801, LSAT_1_V5_GN_4_121041, LSAT_1_V5_GN_5_131721, LSAT_1_V5_GN_5_175841, LSAT_1_V5_GN_5_185401, LSAT_1_V5_GN_4_135000, LSAT_1_V5_GN_5_119140, LSAT_1_V5_GN_5_149121, LSAT_1_V5_GN_5_149101, LSAT_1_V5_GN_0_27180, LSAT_1_V5_GN_6_84040, LSAT_1_V5_GN_6_12401, LSAT_1_V5_GN_9_2000, LSAT_1_V5_GN_7_97340, LSAT_1_V5_GN_7_98620, LSAT_1_V5_GN_1_4541, LSAT_1_V5_GN_3_139941, LSAT_1_V5_GN_3_4961, LSAT_1_V5_GN_3_38460, LSAT_1_V5_GN_9_81620, LSAT_1_V5_GN_9_123461, LSAT_1_V5_GN_9_35481, LSAT_1_V5_GN_9_55680, LSAT_1_V5_GN_8_148221, LSAT_1_V5_GN_9_96380, LSAT_1_V5_GN_8_35100, LSAT_1_V5_GN_4_13121
